RNA biosynthesis > RNA polymerase II-dependent transcription > transcription co-activation > MEDIATOR complex > head module > component MED28
Trifolium pratense, MapMan bin assignment (PLAZA 5.0)

Identifier: 15.3.4.4.1.9
Parent bin: RNA biosynthesis > RNA polymerase II-dependent transcription > transcription co-activation > MEDIATOR complex > head module

Genes assigned to this bin (1):
- TPR.G2165
